A KEGG organism pathway
Organism: Vanderwaltozyma polyspora (Eukaryotes > Fungi > Ascomycetes > Saccharomycetes)
Projected from a reference pathway through KEGG orthologs, so not all of it need apply to this organism.

Genes:
* Kpol_1066p2: hypothetical protein [K18723]
* Kpol_473p7: hypothetical protein [K18655; EC 5.6.2.7]
* Kpol_1018p103: hypothetical protein [K14298]
* Kpol_1045p33: hypothetical protein [K14298]
* Kpol_1073p24: hypothetical protein [K14297]
* Kpol_262p2: hypothetical protein [K14297]
* Kpol_1030p22: hypothetical protein [K14319]
* Kpol_483p16: hypothetical protein [K10577]
* Kpol_197p1: hypothetical protein [K14303]
* Kpol_170p2: hypothetical protein [K14304]
* Kpol_2001p68: hypothetical protein [K14004]
* Kpol_530p39: hypothetical protein [K14004]
* Kpol_1043p29: hypothetical protein [K14301]
* Kpol_1018p77: hypothetical protein [K14300]
* Kpol_1033p31: hypothetical protein [K18720]
* Kpol_534p25: hypothetical protein [K14299]
* Kpol_543p72: hypothetical protein [K14306]
* Kpol_274p8: hypothetical protein [K14307]
* Kpol_1050p97: hypothetical protein [K14308]
* Kpol_543p73: hypothetical protein [K14310]
* Kpol_541p6: hypothetical protein [K14311]
* Kpol_1045p35: hypothetical protein [K14312]
* Kpol_354p4: hypothetical protein [K14309]
* Kpol_1043p7: hypothetical protein [K18717]
* Kpol_1004p53: hypothetical protein [K14315]
* Kpol_1023p72: hypothetical protein [K14315]
* Kpol_1025p9: hypothetical protein [K18725]
* Kpol_2002p101: hypothetical protein [K18724]
* Kpol_1023p22: hypothetical protein [K20724]
* Kpol_1054p18: hypothetical protein [K20724]
* Kpol_385p6: hypothetical protein [K18722]
* Kpol_1029p13: hypothetical protein [K18721]
* Kpol_1061p33: hypothetical protein [K18718]
* Kpol_1041p13: hypothetical protein [K15042]
* Kpol_499p7: hypothetical protein [K14293]
* Kpol_1010p69: hypothetical protein [K18752]
* Kpol_218p4: hypothetical protein [K15436]
* Kpol_1018p104: hypothetical protein [K20221]
* Kpol_513p27: hypothetical protein [K20222]
* Kpol_1067p20: hypothetical protein [K20223]
* Kpol_345p6: hypothetical protein [K20223]
* Kpol_380p6: hypothetical protein [K20224]
* Kpol_530p12: hypothetical protein [K25201]
* Kpol_1010p55: hypothetical protein [K14290]
* Kpol_1050p49: hypothetical protein [K14290]
* Kpol_460p18: hypothetical protein [K18423]
* Kpol_1018p179: hypothetical protein [K14288]
* Kpol_365p7: hypothetical protein [K14289]
* Kpol_1009p9: hypothetical protein [K07936]
* Kpol_1039p51: hypothetical protein [K03231]
* Kpol_538p18: hypothetical protein [K03231]
* Kpol_1025p11: hypothetical protein [K12882]
* Kpol_1002p79: hypothetical protein [K12883]
* Kpol_1062p4: hypothetical protein [K07562]
* Kpol_1036p3: hypothetical protein [K13025; EC 5.6.2.7]
* Kpol_337p1: hypothetical protein [K14326; EC 5.6.2.5, 5.6.2.3]
* Kpol_364p2: hypothetical protein [K14327]
* Kpol_1053p12: hypothetical protein [K14328]
* Kpol_1013p18: hypothetical protein [K14284]
* Kpol_1001p29: hypothetical protein [K14543]
* Kpol_1041p33: hypothetical protein [K12812; EC 5.6.2.7]
* Kpol_1058p53: hypothetical protein [K12812; EC 5.6.2.7]
* Kpol_1048p5: hypothetical protein [K12879]
* Kpol_2000p39: hypothetical protein [K12880]

This pathway is Nucleocytoplasmic transport - Vanderwaltozyma polyspora.
KEGG pathway vpo03013
Class: Genetic Information Processing > Translation

The exchange of molecules between the nucleus and cytoplasm is mediated through nuclear pore complexes (NPCs) embedded in the nuclear envelope. The NPC is composed of highly conserved, distinct structural modules: the inner pore ring, the cytoplasmic and nuclear rings as well as the cytoplasmic filaments and the nuclear basket. Nuclear transport receptors (e.g. importins and exportins) mediate translocation of cargos through the NPC. Cargo proteins harbouring a nuclear export signal (NES) bind to exportins and Ran-GTP to form an export complex in the nucleoplasm. Nuclear export of bulk mRNA is provided by the non-karyopherin transport proteins TAP-p15 in a Ran-GTP-independent manner. Several EJC factors are known to function in mRNA export.
